71388.4 (emmamglass/ProbioticsAndWomensHealth): Glycine, serine and threonine metabolism
Organism: Vibrio halioticoli
32 reactions and 39 genes.
The model file names no subsystems; reactions are grouped by the subsystem or pathway that their identifiers have in BiGG, VMH, KEGG or MetaCyc, so a group may be only a fragment of its pathway.
Identifiers like vbr:A6E01_02225 are KEGG genes, often of other species, which seem to stand in for this genome's matching genes.

1. ATP:L-homoserine O-phosphotransferase, EC 2.7.1.39
   L-Homoserine + ATP → ADP + H+ + O-Phospho-L-homoserine  (cytosol)
   Genes: vbr:A6E01_02225

2. O-Phospho-L-homoserine phospho-lyase (adding water), EC 4.2.3.1, 4.2.99.2
   O-Phospho-L-homoserine + H2O → L-Threonine + Phosphate  (cytosol)
   Genes: vbr:A6E01_02230

3. Threonine Aldolase, EC 4.1.2.5
   L-Threonine ⇌ Glycine + Acetaldehyde  (cytosol)
   Genes: vbr:A6E01_16295 or rti:DC20_09510

4. Rxn0-5234.M.Chlamyexp.L-Allo-Threonine, EC 4.1.2.48, 4.1.2.49, 4.1.2.5
   L-Allothreonine ⇌ Glycine + Acetaldehyde  (cytosol)
   Genes: vbr:A6E01_16295 or rti:DC20_09510

5. Glycine-Cleavage Complex (Lipoylprotein), Mitochondrial, EC 1.4.4.2
   Glycine + H+ + Lipoylprotein ⇌ S-Aminomethyldihydrolipoylprotein + CO2  (cytosol)
   Genes: vbr:A6E01_13965

6. S-Aminomethyldihydrolipoylprotein:(6S)-Tetrahydrofolate Aminomethyltransferase (Ammonia-Forming), EC 2.1.2.10
   Tetrahydrofolate + S-Aminomethyldihydrolipoylprotein ⇌ NH3 + 5-10-Methylenetetrahydrofolate + Dihydrolipolprotein  (cytosol)
   Genes: mym:A176_000558 or vbr:A6E01_13980

7. 5,10-Methylenetetrahydrofolate:glycine hydroxymethyltransferase, EC 2.1.2.1
   L-Serine + Tetrahydrofolate ⇌ H2O + Glycine + 5-10-Methylenetetrahydrofolate  (cytosol)
   Genes: vfi:VF_0695

8. Glycine Transaminase, EC 2.6.1.4, 2.6.1.44
   L-Glutamate + Glyoxalate ⇌ 2-Oxoglutarate + Glycine  (cytosol)
   Genes: vbr:A6E01_11640

9. L-2,4-diaminobutyrate:2-oxoglutarate 4-aminotransferase, EC 2.6.1.-, 2.6.1.76
   L-Glutamate + L-Aspartate4-semialdehyde ⇌ L-2,4-Diaminobutyrate + 2-Oxoglutarate  (cytosol)
   Genes: vbr:A6E01_05845 or pprc:PFLCHA0_c49640 or dze:Dd1591_3654

10. 3Php Transaminase, EC 2.6.1.52
   2-Oxoglutarate + phosphoserine ⇌ L-Glutamate + 3-Phosphonooxypyruvate  (cytosol)
   Genes: vbr:A6E01_07260

11. Phosphoglycerate Dehydrogenase, EC 1.1.1.95
   NAD + 3-Phosphoglycerate ⇌ 3-Phosphonooxypyruvate + NADH + H+  (cytosol)
   Genes: vbr:A6E01_10995

12. L-2,4-diaminobutyrate acetyltransferase, EC 2.3.1.178
   Acetyl-CoA + L-2,4-Diaminobutyrate → N-gamma-Acetyldiaminobutyrate + CoA + H+  (cytosol)
   Genes: atw:C0099_07690

13. N2-acetyl-L-2,4-diaminobutanoate amidohydrolase, EC 3.5.1.-, 3.5.1.125
   H2O + (2S)-2-acetamido-4-aminobutanoate ⇌ Acetate + L-2,4-Diaminobutyrate  (cytosol)
   Genes: daa:AKL17_0185

14. Serine--Glyoxylate Aminotransferase, EC 2.6.1.45
   Glyoxalate + L-Serine ⇌ Hydroxypyruvate + Glycine  (cytosol)
   Genes: vbr:A6E01_11640

15. Acetyl-Coa:Glycine C-Acetyltransferase, EC 2.3.1.29
   Acetyl-CoA + Glycine ⇌ CoA + L-2-Amino-acetoacetate  (cytosol)
   Genes: vbr:A6E01_16640

16. L-Threonine:NAD+ oxidoreductase, EC 1.1.1.103
   NAD + L-Threonine ⇌ L-2-Amino-acetoacetate + NADH + H+  (cytosol)
   Genes: vbr:A6E01_16635

17. Serine--Pyruvate Aminotransferase, EC 2.6.1.51
   Pyruvate + L-Serine ⇌ L-Alanine + Hydroxypyruvate  (cytosol)
   Genes: vbr:A6E01_11640

18. D-Glycerate Dehydrogenase, EC 1.1.1.79, 1.1.1.81
   NADP + Glycerate ⇌ NADPH + H+ + Hydroxypyruvate  (cytosol)
   Genes: pact:CA264_03335

19. D-Glycerate Dehydrogenase, EC 1.1.1.26, 1.1.1.29, 1.1.1.81
   NAD + Glycerate ⇌ NADH + H+ + Hydroxypyruvate  (cytosol)
   Genes: pact:CA264_03335 or vbr:A6E01_01505

20. dihydrolipoylprotein:NAD+ oxidoreductase, EC 1.8.1.4
   Dihydrolipolprotein + NAD ⇌ Lipoylprotein + NADH + H+  (cytosol)
   Genes: vbr:A6E01_10600

21. L-serine dehydratase, EC 4.3.1.19
   L-Threonine → NH3 + 2-Oxobutyrate  (cytosol)
   Genes: vbr:A6E01_00140

22. Aspartate Kinase, EC 2.7.2.4
   ATP + L-Aspartate ⇌ 4-Phospho-L-aspartate + ADP  (cytosol)
   Genes: vbr:A6E01_11645 or vbr:A6E01_02220 or vbr:A6E01_01000 or vbr:A6E01_10780

23. Aspartate-Semialdehyde Dehydrogenase, EC 1.2.1.11
   NADPH + H+ + 4-Phospho-L-aspartate ⇌ NADP + Phosphate + L-Aspartate4-semialdehyde  (cytosol)
   Genes: vbr:A6E01_08495 or vbr:A6E01_04045 or kci:CKCE_0405

24. Homoserine Dehydrogenase, EC 1.1.1.3
   NAD + L-Homoserine ⇌ L-Aspartate4-semialdehyde + NADH + H+  (cytosol)
   Genes: vbr:A6E01_02220 or vbr:A6E01_01000

25. Homoserine Dehydrogenase, EC 1.1.1.3
   NADP + L-Homoserine ⇌ NADPH + H+ + L-Aspartate4-semialdehyde  (cytosol)
   Genes: vbr:A6E01_02220 or vbr:A6E01_01000

26. L-O-Phosphoserine phosphohydrolase, EC 3.1.3.3
   phosphoserine + H2O → Phosphate + L-Serine  (cytosol)
   Genes: pow:IJ21_09870 or vbr:A6E01_02830

27. Cdp-Diacylglycerol:L-Serine 3-Phosphatidyltransferase, EC 2.7.8.8
   L-Serine + CDP-diacylglycerol ⇌ CMP + H+ + ps_BS  (cytosol)
   Genes: vbr:A6E01_12490

28. L-Serine Ammonia-Lyase, EC 4.2.1.13, 4.3.1.17, 4.3.1.19
   L-Serine → NH3 + Pyruvate  (cytosol)
   Genes: vbr:A6E01_00140 or vbr:A6E01_17845

29. Tryptophan Synthase, EC 4.2.1.20
   L-Serine + Indoleglycerol phosphate ⇌ H2O + L-Tryptophan + Glyceraldehyde3-phosphate  (cytosol)
   Genes: vbr:A6E01_05620 or vbr:A6E01_05625

30. SARCOX-RXN, EC 1.5.3.1
   Sarcosine + H2O + O2 → H2O2 + Glycine + Formaldehyde  (cytosol)
   Genes: pant:PSNIH1_15595 or psk:U771_15490

31. R09800, EC 3.5.4.44
   Ectoine + H2O ⇌ (2S)-2-acetamido-4-aminobutanoate  (cytosol)
   Genes: mesw:A9K65_031015

32. Aminoacetone:Oxygen Oxidoreductase(Deaminating), EC 1.4.3.21, 1.4.3.4
   Aminoacetone + H2O + O2 → NH3 + H2O2 + 2-Oxopropanal  (cytosol)
   Genes: exm:U719_08310

Genes: vbr:A6E01_02230, vbr:A6E01_10600, vbr:A6E01_02225, vbr:A6E01_16295, rti:DC20_09510, vbr:A6E01_13965, vbr:A6E01_11645, vbr:A6E01_02220, vbr:A6E01_01000, vbr:A6E01_10780, vbr:A6E01_12490, vbr:A6E01_05845, pprc:PFLCHA0_c49640, dze:Dd1591_3654, vbr:A6E01_08495, vbr:A6E01_04045, kci:CKCE_0405, vbr:A6E01_10995, vbr:A6E01_00140, vbr:A6E01_17845, vbr:A6E01_11640, pow:IJ21_09870, vbr:A6E01_02830, vbr:A6E01_07260, vfi:VF_0695, vbr:A6E01_05620, vbr:A6E01_05625, mym:A176_000558, vbr:A6E01_13980, pant:PSNIH1_15595, psk:U771_15490, pact:CA264_03335, vbr:A6E01_01505, vbr:A6E01_16635, atw:C0099_07690, vbr:A6E01_16640, mesw:A9K65_031015, exm:U719_08310, daa:AKL17_0185